# Novobiocin biosynthesis - Solitalea lacus
KEGG pathway slas00401
Organism: Solitalea lacus (Prokaryotes > Bacteria > Bacteroidota > Solitalea)
Derived from the reference map by orthology, which does not show that the pathway is active here.
Class: Metabolism > Biosynthesis of other secondary metabolites

## Reactions
L-Tyrosine <=> 3-(4-Hydroxyphenyl)pyruvate. L-Tyrosine + 2-Oxoglutarate <=> 3-(4-Hydroxyphenyl)pyruvate + L-Glutamate (R00734, EC 2.6.1.1, 2.6.1.9). Catalysed by aspartate aminotransferase: L2B55_11145, L2B55_14165, L2B55_18410; histidinol-phosphate aminotransferase: hisC (L2B55_09385).
Prephenate => 3-(4-Hydroxyphenyl)pyruvate. Prephenate + NAD+ <=> 3-(4-Hydroxyphenyl)pyruvate + CO2 + NADH + H+ (R01728, EC 1.3.1.12). Catalysed by cyclohexadieny/prephenate dehydrogenase: L2B55_15815.
